Target: Aagab
Organism: Rattus norvegicus (translated from human by orthology)
Identifier: Q9R0Z7
Protein name: Alpha- and gamma-adaptin-binding protein p34

Regulation collected from pathway and interaction resources:
A0A0G2JSI8 regulates transcription of Aagab [HTRIdb; PMID 20610535]
Foxp3 regulates transcription of Aagab [HTRIdb; PMID 20554955]
Binding partners, no direction known: Ap1g1 [HINT, HuRI, IntAct; PMID 33961781, 32296183]; Ap1s3 [HINT, HuRI, IntAct; PMID 33961781, 25416956]; Ap2a2 [HINT, HuRI, IntAct; PMID 33961781, 32296183]; Ap2s1 [HINT, HuRI, IntAct; PMID 33961781, 35271311, 25416956, 29892012, 32296183]; Eif3c [HPRD, SPIKE; PMID 16169070]; Unc119 [HPRD, SPIKE; PMID 16169070]